4-amino-4-deoxy-alpha-L-arabinose undecaprenyl phosphate biosynthesis in Pseudomonas saponiphila

Class: Glycolipid biosynthesis. Proteins placed by automatic annotation (unreviewed entries).

Sub-pathway: 4-amino-4-deoxy-alpha-L-arabinose undecaprenyl phosphate from UDP-4-deoxy-4-formamido-beta-L-arabinose and undecaprenyl phosphate
Step 1 of 2: undecaprenyl-phosphate 4-deoxy-4-formamido-L-arabinose transferase (EC 2.4.2.53). Genes: arnC (SAMN05216178_3057, A0A1H4NXC3)
  UDP-4-deoxy-4-formamido-beta-L-arabinose + di-trans,octa-cis-undecaprenyl phosphate = 4-deoxy-4-formamido-alpha-L-arabinopyranosyl di-trans,octa-cis-undecaprenyl phosphate + UDP [RHEA:27722]
Step 2 of 2: 4-deoxy-4-formamido-L-arabinose-phosphoundecaprenol deformylase (EC 3.5.1.n3). Genes: arnD (SAMN05216178_3055, A0A1H4NYR9)
  4-deoxy-4-formamido-alpha-L-arabinopyranosyl di-trans,octa-cis-undecaprenyl phosphate + H2O = 4-amino-4-deoxy-alpha-L-arabinopyranosyl di-trans,octa-cis-undecaprenyl phosphate + formate [RHEA:27734]
